# Cell wall organisation > sporopollenin > biosynthesis > transcriptional regulator (MS1)

Organism: Acer truncatum
Source: MapMan bin assignment (PLAZA 5.0)

Genes assigned to this bin (1):
- Atru.chr11.992

Identifier: 21.8.1.1
Parent bin: Cell wall organisation > sporopollenin > biosynthesis
